Pentose phosphate pathway in Rhodoferax antarcticus ANT.BR

Class: Carbohydrate degradation. Proteins placed by automatic annotation (unreviewed entries).

Sub-pathway: D-ribose 5-phosphate from D-ribulose 5-phosphate (non-oxidative stage)
Step 1 of 1: ribose-5-phosphate isomerase (EC 5.3.1.6). Genes: rpiA (BLL52_2658, A0A1Q8YEM6)
  aldehydo-D-ribose 5-phosphate = D-ribulose 5-phosphate [RHEA:14657]

Sub-pathway: D-glyceraldehyde 3-phosphate and beta-D-fructose 6-phosphate from D-ribose 5-phosphate and D-xylulose 5-phosphate (non-oxidative stage)
Step 2 of 3: transaldolase (EC 2.2.1.2). Genes: tal (BLL52_0276, A0A1Q8YKU3)
  D-sedoheptulose 7-phosphate + D-glyceraldehyde 3-phosphate = D-erythrose 4-phosphate + beta-D-fructose 6-phosphate [RHEA:17053]

Sub-pathway: D-ribulose 5-phosphate from D-glucose 6-phosphate (oxidative stage)
Step 1 of 3: glucose-6-phosphate dehydrogenase (NADP(+)) (EC 1.1.1.49); glucose-6-phosphate dehydrogenase [NAD(P)(+)] (EC 1.1.1.363). Genes: zwf (BLL52_0277, A0A1Q8YL42)
  D-glucose 6-phosphate + NADP(+) = 6-phospho-D-glucono-1,5-lactone + NADPH + H(+) [RHEA:15841]
